Xanthomonas oryzae pv. oryzae PXO421

Carbohydrate-active enzymes of this genome, by CAZy family (locus or protein name [GenBank protein]).
Taxonomy ID: 64187
Lineage: cellular organisms; Bacteria; Pseudomonadati; Pseudomonadota; Gammaproteobacteria; Lysobacterales; Lysobacteraceae; Xanthomonas; Xanthomonas oryzae
Glycoside Hydrolases (GH) in 71 proteins; GlycosylTransferases (GT) in 41 proteins; Polysaccharide Lyases (PL) in 3 proteins; Carbohydrate Esterases (CE) in 7 proteins; Carbohydrate-Binding Modules (CBM) in 16 proteins

GH2
  EBA24_20580 [QBO15108.1]
  EBA24_09100 [QBO15738.1]
GH3
  EBA24_09095 [QBO13494.1]
  EBA24_21645 [QBO15249.1]
  EBA24_09520 [QBO13563.1]
  EBA24_12095 [QBO15783.1]
  EBA24_23170 [QBO15455.1]
  EBA24_12130 [QBO15786.1]
GH5
  EBA24_01370 [QBO12404.1]
  EBA24_01380 [QBO12405.1]
  EBA24_01390 [QBO12406.1]
GH5+CBM2
  EBA24_21070 [QBO15178.1]
GH5+CBM63
  EBA24_21170 [QBO15191.1]
GH6
  EBA24_21165 [QBO15190.1]
GH10
  EBA24_23200 [QBO15459.1]
GH12
  EBA24_05560 [QBO13001.1]
  EBA24_05570 [QBO15681.1]
GH13
  EBA24_00960 (TreS) [QBO12354.1]
  EBA24_00350 (TreY) [QBO12268.1]
  EBA24_00965 [QBO12355.1]
  EBA24_05680 [QBO13017.1]
GH15
  EBA24_08325 [QBO13380.1]
GH18
  EBA24_09115 [QBO13495.1]
GH19
  EBA24_18160 [QBO14758.1]
  EBA24_18185 [QBO14763.1]
GH23
  EBA24_14160 [QBO14213.1]
  EBA24_04225 [QBO15665.1]
GH23+CBM50
  EBA24_05320 [QBO12965.1]
  EBA24_16985 [QBO14605.1]
GH28
  EBA24_13780 [QBO14161.1]
GH29
  EBA24_09120 [QBO13496.1]
GH29+CBMnc+CBM32
  EBA24_09360 [QBO13536.1]
GH30
  EBA24_18975 [QBO14883.1]
GH31
  EBA24_15075 [QBO14337.1]
GH33
  EBA24_08980 [QBO13479.1]
GH35
  EBA24_16280 (fragment) [QBO14505.1]
  EBA24_09015 [QBO13482.1]
  EBA24_16270 [QBO14504.1]
  EBA24_16265 (fragment) [QBO14503.1]
GH37
  EBA24_21125 (TreA) [QBO15185.1]
GH43
  EBA24_23230 [QBO15462.1]
  EBA24_16230 [QBO14496.1]
  EBA24_23775 [QBO15536.1]
GH43+CBM91
  EBA24_23165 [QBO15984.1]
GH51
  EBA24_06855 [QBO13190.1]
GH67
  EBA24_23150 [QBO15452.1]
GH73
  EBA24_13180 (FlgJ) [QBO14069.1]
GH77
  EBA24_00355 (MalQ) [QBO15611.1]
GH84
  EBA24_01040 [QBO12359.1]
GH92
  EBA24_09025 [QBO13483.1]
GH94
  EBA24_01640 [QBO15624.1]
GH98+CBM35
  EBA24_19840 [QBO15006.1]
GH103
  EBA24_20765 (MltB) [QBO15133.1]
  EBA24_01425 [QBO12411.1]
GH104
  EBA24_15200 (fragment) [QBO14356.1]
  EBA24_15195 (fragment) [QBO14355.1]
GH115
  EBA24_01645 [QBO12439.1]
GH121
  EBA24_16235 [QBO14497.1]
GH125
  EBA24_09030 [QBO13484.1]
GH144
  EBA24_11035 [QBO13773.1]
GH146
  EBA24_16190 [QBO14492.1]
GH186
  EBA24_01185 [QBO12381.1]
GHnc
  EBA24_00435 [QBO12281.1]
  EBA24_04580 (MltG) [QBO12873.1]
  EBA24_20760 [QBO15132.1]
GT1
  EBA24_10270 (fragment) [QBO13672.1]
GT2
  EBA24_03045 [QBO12634.1]
  EBA24_02545 [QBO12560.1]
  EBA24_20535 (PgaC) [QBO15100.1]
  EBA24_09250 [QBO13519.1]
  EBA24_04460 [QBO12854.1]
  EBA24_04025 [QBO12787.1]
  EBA24_03415 [QBO12685.1]
  EBA24_21030 (MdoH) [QBO15173.1]
  EBA24_15530 [QBO14403.1]
  EBA24_02315 [QBO12526.1]
GT2+GT2
  EBA24_13285 [QBO14090.1]
GT2+GTnc
  EBA24_08860 [QBO13461.1]
GT4
  EBA24_16515 [QBO14533.1]
  EBA24_04795 [QBO12905.1]
  EBA24_19245 [QBO14923.1]
  EBA24_04015 (fragment) [QBO12785.1]
  EBA24_15495 [QBO14398.1]
  EBA24_15500 [QBO14399.1]
GT5
  EBA24_00370 (GlgA) [QBO12271.1]
GT9
  EBA24_05445 [QBO12983.1]
GT19
  EBA24_10040 [QBO15754.1]
GT20
  EBA24_08320 (OtsA) [QBO13379.1]
GT25
  EBA24_21450 [QBO15225.1]
GT26
  EBA24_16490 [QBO15863.1]
GT28
  EBA24_20060 (MurG) [QBO15034.1]
GT30
  EBA24_04810 [QBO12908.1]
GT32
  EBA24_12760 [QBO14011.1]
GT41
  EBA24_18925 [QBO14875.1]
GT51
  EBA24_06000 [QBO13061.1]
  EBA24_08865 (MrcB) [QBO13462.1]
  EBA24_09245 [QBO13518.1]
GT70
  EBA24_16500 [QBO14530.1]
GT94
  EBA24_16510 [QBO14532.1]
GT119
  EBA24_20065 (FtsW) [QBO15035.1]
  EBA24_20825 (RodA) [QBO15140.1]
GT121
  EBA24_03040 [QBO12633.1]
  EBA24_04800 [QBO12906.1]
GTnc
  EBA24_04420 [QBO12849.1]
  EBA24_20300 [QBO15074.1]
PL1
  EBA24_04230 [QBO12821.1]
PL4
  EBA24_05580 [QBO13002.1]
PL9
  EBA24_11580 (fragment) [QBO13848.1]
CE4
  EBA24_22855 (PuuE) [QBO15410.1]
CE4+GH153
  EBA24_20530 (PgaB) [QBO15099.1]
CE8
  EBA24_13765 [QBO14159.1]
CE9
  EBA24_20545 (NagA) [QBO15102.1]
CE11
  EBA24_20030 [QBO15028.1]
CE12
  EBA24_01290 (fragment) [QBO12396.1]
CE20
  EBA24_23155 [QBO15453.1]
CBM48+GH13
  EBA24_00955 (GlgB) [QBO12353.1]
  EBA24_00365 [QBO12270.1]
  EBA24_00360 (TreZ) [QBO12269.1]
  EBA24_17385 (GlgX) [QBO14660.1]
  EBA24_00340 (GlgX) [QBO12266.1]
CBM50
  EBA24_20780 [QBO15134.1]
  EBA24_03015 [QBO12628.1]
  EBA24_15315 [QBO15842.1]